DUMP biosynthesis in Falsochrobactrum shanghaiense

Class: Pyrimidine metabolism. Proteins placed by automatic annotation (unreviewed entries).

Sub-pathway: dUMP from dCTP (dUTP route)
Step 2 of 2: dUTP diphosphatase (EC 3.6.1.23). Genes: dut (DKP76_15590, A0A316J5H7)
  dUTP + H2O = dUMP + diphosphate + H(+) [RHEA:10248]
